Organism: Streptomyces finlayi. Proteins placed by automatic annotation (unreviewed entries).

Member: 5-amino-6-(D-ribitylamino)uracil--L-tyrosine 4-hydroxyphenyl transferase (EC 2.5.1.147); 7,8-didemethyl-8-hydroxy-5-deazariboflavin synthase (EC 4.3.1.32). Genes: F0344_20995 (A0A7G7BN55)
  5-amino-6-(D-ribitylamino)uracil + L-tyrosine + S-adenosyl-L-methionine = 5-amino-5-(4-hydroxybenzyl)-6-(D-ribitylimino)-5,6-dihydrouracil + 2-iminoacetate + 5'-deoxyadenosine + L-methionine + H(+) [RHEA:55200]
  5-amino-5-(4-hydroxybenzyl)-6-(D-ribitylimino)-5,6-dihydrouracil + S-adenosyl-L-methionine = 7,8-didemethyl-8-hydroxy-5-deazariboflavin + 5'-deoxyadenosine + L-methionine + NH4(+) + H(+) [RHEA:55204]

Pathway: coenzyme F0 biosynthesis (cofactor biosynthesis) in Streptomyces finlayi.
